Pyridoxine 5'-phosphate biosynthesis in Gluconobacter aidae

Class: Cofactor biosynthesis. Proteins placed by automatic annotation (unreviewed entries).

Sub-pathway: pyridoxine 5'-phosphate from D-erythrose 4-phosphate
Step 4 of 5: 4-hydroxythreonine-4-phosphate dehydrogenase (EC 1.1.1.262). Genes: pdxA (GFJ39_06645, A0A7X1SQ61)
  4-(phosphooxy)-L-threonine + NAD(+) = 3-amino-2-oxopropyl phosphate + CO2 + NADH [RHEA:32275]
Step 5 of 5: pyridoxine 5'-phosphate synthase (EC 2.6.99.2). Genes: pdxJ (GFJ39_06640, A0A7X1SQJ2)
  3-amino-2-oxopropyl phosphate + 1-deoxy-D-xylulose 5-phosphate = pyridoxine 5'-phosphate + phosphate + 2 H2O + H(+) [RHEA:15265]
